One subsystem of AGORA2 Streptococcus pyogenes MGAS9429, a genome-scale metabolic model of Streptococcus pyogenes MGAS9429, version 2.01: 11 reactions and 9 genes.

reaction | equation | compartment | EC | gene rule | PMID
dCMP deaminase irreversible | dCMP + H2O + H+ → dUMP + Ammonium | cytosol | - | g.1107.peg.669 | -
5-Nucleotidase (dUMP) | dUMP + H2O → Deoxyuridine + phosphate | cytosol | 3.1.3.5, 3.1.3.89 | g.1107.peg.1888 | -
dCTP aminohydrolase (dUMP-forming) | dCTP + 2 H2O → dUMP + Ammonium + Diphosphate | cytosol | - | g.1107.peg.46 | -
DUTP Diphosphatase | dUTP + H2O → dUMP + H+ + Diphosphate | cytosol | 3.6.1.-, 3.6.1.23, 3.6.1.9 | g.1107.peg.1393 or g.1107.peg.1007 | -
5-Nucleotidase (UMP) | H2O + UMP → phosphate + Uridine | cytosol | 3.1.3.5 | g.1107.peg.1888 | -
Pyrimidine-Nucleoside Phosphorylase (Uracil) | phosphate + Uridine ⇌ alpha-D-Ribose 1-phosphate + uracil | cytosol | 2.4.2.2, 2.4.2.3 | g.1107.peg.857 or g.1107.peg.363 or g.1107.peg.417 | -
5-Nucleotidase (dCMP) | dCMP + H2O → Deoxycytidine + phosphate | cytosol | 3.1.3.5, 3.1.3.89 | g.1107.peg.1888 | -
Deoxycytidine Deaminase | Deoxycytidine + H2O + H+ → Deoxyuridine + Ammonium | cytosol | 3.5.4.5 | g.1107.peg.46 or g.1107.peg.227 | -
5-Nucleotidase (CMP) | CMP + H2O → Cytidine + phosphate | cytosol | 3.1.3.5, 3.1.3.91 | g.1107.peg.1888 | -
Cytidine Deaminase | Cytidine + H2O + H+ → Ammonium + Uridine | cytosol | 3.5.4.5 | g.1107.peg.46 or g.1107.peg.227 | -
5-Nucleotidase (dTMP) | dTMP + H2O → phosphate + Thymidine | cytosol | 3.1.3.35, 3.1.3.5, 3.1.3.89 | g.1107.peg.1888 | -

Subsystem: Pyrimidine catabolism